A KEGG organism pathway
Organism: Rhodococcoides fascians D188 (Prokaryotes > Bacteria > Actinomycetota > Rhodococcoides)
The steps and any description are KEGG's general ones. This genome's genes are matched to them by orthology.

## Reaction sequence 1 (genes listed for only part of it)
Step 1: Chorismate <=> Isochorismate (R01717, EC 5.4.4.2). Catalysed by isochorismate synthase: menF (A3L23_02607).
Step 2: Isochorismate => 2-Succinyl-5-enolpyruvyl-6-hydroxy-3-cyclohexene-1-carboxylate. Isochorismate + 2-Oxoglutarate <=> 2-Succinyl-5-enolpyruvyl-6-hydroxy-3-cyclohexene-1-carboxylate + CO2 (R08165, EC 2.2.1.9). Catalysed by 2-succinyl-5-enolpyruvyl-6-hydroxy-3-cyclohexene-1-carboxylate synthase: menD (A3L23_02881).
Step 3: 2-Succinyl-5-enolpyruvyl-6-hydroxy-3-cyclohexene-1-carboxylate => (1R,6R)-6-Hydroxy-2-succinylcyclohexa-2,4-diene-1-carboxylate. Reaction R08166. No gene is listed for this step.
Step 4: (1R,6R)-6-Hydroxy-2-succinylcyclohexa-2,4-diene-1-carboxylate => 2-Succinylbenzoate. 2-Succinylbenzoate + H2O <=> (1R,6R)-6-Hydroxy-2-succinylcyclohexa-2,4-diene-1-carboxylate (R04031, EC 4.2.1.113). Catalysed by o-succinylbenzoate synthase: menC (A3L23_02875).
Step 5: 2-Succinylbenzoate => 2-Succinylbenzoyl-CoA. ATP + 2-Succinylbenzoate + CoA <=> AMP + Diphosphate + 2-Succinylbenzoyl-CoA (R04030, EC 6.2.1.26). Catalysed by o-succinylbenzoate---CoA ligase: menE (A3L23_02864).
Step 6: 2-Succinylbenzoyl-CoA <=> 1,4-Dihydroxy-2-naphthoyl-CoA. 2-Succinylbenzoyl-CoA <=> 1,4-Dihydroxy-2-naphthoyl-CoA + H2O (R07263, EC 4.1.3.36). Catalysed by naphthoate synthase: menB (A3L23_02873).
Step 7: 1,4-Dihydroxy-2-naphthoyl-CoA => 1,4-Dihydroxy-2-naphthoate. 1,4-Dihydroxy-2-naphthoyl-CoA + H2O <=> 1,4-Dihydroxy-2-naphthoate + CoA (R07262, EC 3.1.2.28). Catalysed by 1,4-dihydroxy-2-naphthoyl-CoA hydrolase: A3L23_04198, A3L23_04845.
Step 8: 1,4-Dihydroxy-2-naphthoate + all-trans-Polyprenyl diphosphate => Demethylmenaquinol. all-trans-Polyprenyl diphosphate + 1,4-Dihydroxy-2-naphthoate <=> Demethylmenaquinol + Diphosphate + CO2 (R10757, EC 2.5.1.74). Catalysed by 1,4-dihydroxy-2-naphthoate polyprenyltransferase: menA_1 (A3L23_02854).
Step 9: Demethylmenaquinol => Menaquinol. Demethylmenaquinol + S-Adenosyl-L-methionine <=> Menaquinol + S-Adenosyl-L-homocysteine (R09736, EC 2.1.1.163). Catalysed by demethylmenaquinone methyltransferase / 2-methoxy-6-polyprenyl-1,4-benzoquinol methylase: menG_4 (A3L23_02886).

## Further reactions
  2-Methoxy-6-all-trans-polyprenyl-1,4-benzoquinol => 5-Methoxy-2-methyl-3-(all-trans-polyprenyl)benzene-1,4-diol. S-Adenosyl-L-methionine + 2-Methoxy-6-all-trans-polyprenyl-1,4-benzoquinol <=> S-Adenosyl-L-homocysteine + 5-Methoxy-2-methyl-3-(all-trans-polyprenyl)benzene-1,4-diol (R09737, EC 2.1.1.201). Catalysed by demethylmenaquinone methyltransferase / 2-methoxy-6-polyprenyl-1,4-benzoquinol methylase: menG_4.
  Phylloquinone => Phylloquinol. Phylloquinone + NADH + H+ <=> Phylloquinol + NAD+ (R03816, EC 1.6.5.2). Catalysed by NAD(P)H dehydrogenase (quinone): kefF_1 (A3L23_00974), kefF_2 (A3L23_01268); NAD(P)H dehydrogenase (quinone): A3L23_00976; NAD(P)H dehydrogenase (quinone): qorB (A3L23_00870).
  Menaquinone => Menaquinol. Menaquinone + H+ + NADH <=> Menaquinol + NAD+ (R02964, EC 1.6.5.2). Catalysed by NAD(P)H dehydrogenase (quinone): kefF_1, kefF_2; NAD(P)H dehydrogenase (quinone): A3L23_00976; NAD(P)H dehydrogenase (quinone): qorB.
  3-(4-Hydroxyphenyl)pyruvate => Homogentisate. 3-(4-Hydroxyphenyl)pyruvate + Oxygen <=> Homogentisate + CO2 (R02521, EC 1.13.11.27). Catalysed by 4-hydroxyphenylpyruvate dioxygenase: hpd (A3L23_02248).
  2-Polyprenyl-6-methoxy-1,4-benzoquinone + S-Adenosyl-L-methionine <=> 2-Polyprenyl-3-methyl-6-methoxy-1,4-benzoquinone + S-Adenosyl-L-homocysteine (R08774). Catalysed by demethylmenaquinone methyltransferase / 2-methoxy-6-polyprenyl-1,4-benzoquinol methylase: menG_4.

The pathway described above: Ubiquinone and other terpenoid-quinone biosynthesis - Rhodococcoides fascians D188
KEGG pathway rfa00130
Class: Metabolism > Metabolism of cofactors and vitamins

Ubiquinone (UQ), also called coenzyme Q, and plastoquinone (PQ) are electron carriers in oxidative phosphorylation and photosynthesis, respectively. The quinoid nucleus of ubiquinone is derived from the shikimate pathway; 4-hydroxybenzoate is directly formed from chorismate in bacteria, while it can be formed from either chorismate or tyrosine in yeast. The following biosynthesis of terpenoid moiety involves reactions of prenylation, decarboxylation, and three hydroxylations alternating with three methylations. The order of these reactions are somewhat different between bacteria and yeast. Phylloquinone (vitamin K1), menaquinone (vitamin K2), and tocopherol (vitamin E) are fat-soluble vitamins. Phylloquinone is a compound present in all photosynthetic plants serving as a cofactor for photosystem I-mediated electron transport. Menaquinone is an obligatory component of the electron-transfer pathway in bacteria.
